# Biosynthesis of various plant secondary metabolites - Mycobacterium pseudoshottsii
KEGG pathway mpse00999
Organism: Mycobacterium pseudoshottsii (Prokaryotes > Bacteria > Actinomycetota > Mycobacterium)
Projected from a reference pathway through KEGG orthologs, so not all of it need apply to this organism.
Class: Metabolism > Biosynthesis of other secondary metabolites

[Reactions]
- L-Methionine => S-Adenosyl-L-methionine. Orthophosphate + Diphosphate + S-Adenosyl-L-methionine <=> ATP + L-Methionine + H2O (R00177, EC 2.5.1.6). Catalysed by S-adenosylmethionine synthetase: metK (MPSD_22320).
- cis-beta-D-Glucosyl-2-hydroxycinnamate => cis-2-Hydroxycinnamate. cis-beta-D-Glucosyl-2-hydroxycinnamate + H2O <=> cis-2-Hydroxycinnamate + D-Glucose (R04998, EC 3.2.1.21). Catalysed by beta-glucosidase: bglS (MPSD_05320).
